Lipoprotein biosynthesis (signal peptide cleavage) in Candidatus Neoehrlichia procyonis str. RAC413

Class: Protein modification. Proteins placed by automatic annotation (unreviewed entries).

Other members. Genes: lspA (NLO413_0868, A0A0F3NN37)
